One carbon pool by folate in unclassified Flavonifractor (metagenomic species pangenome msp_0442)
Subsystem of Gut microbiome atlas model msp_0442, a genome-scale metabolic model of unclassified Flavonifractor (metagenomic species pangenome msp_0442). It holds 11 reactions.
The model file names no subsystems; reactions are grouped by the subsystem or pathway that their identifiers have in BiGG, VMH, KEGG or MetaCyc, so a group may be only a fragment of its pathway.

1. 5,10-methylenetetrahydrofolate:NADP+ oxidoreductase, EC 1.5.1.5
   NADP + 5-10-Methylenetetrahydrofolate ⇌ NADPH + 5-10-Methenyltetrahydrofolate  (cytosol)

2. 5,10-Methenyltetrahydrofolate 5-hydrolase(decyclizing), EC 3.5.4.9, 6.3.4.3
   H2O + 5-10-Methenyltetrahydrofolate ⇌ H+ + 10-Formyltetrahydrofolate  (cytosol)

3. 10-Formyltetrahydrofolate:L-methionyl-tRNA N-formyltransferase, EC 2.1.2.9
   10-Formyltetrahydrofolate + L-Methionyl-tRNA → H+ + Tetrahydrofolate + N-Formylmethionyl-tRNA  (cytosol)

4. Formate:tetrahydrofolate ligase (ADP-forming), EC 3.5.4.9, 6.3.4.3
   ATP + Formate + Tetrahydrofolate → ADP + Phosphate + 10-Formyltetrahydrofolate  (cytosol)

5. 5,6,7,8-Tetrahydrofolate:NAD+ oxidoreductase, EC 1.5.1.3
   2 NAD + Tetrahydrofolate ⇌ 2 NADH + 2 H+ + Folate  (cytosol)

6. S-Aminomethyldihydrolipoylprotein:(6S)-tetrahydrofolate, EC 2.1.2.10
   H2O + 5-10-Methenyltetrahydrofolate ⇌ H+ + 5-Formyltetrahydrofolate  (cytosol)

7. 5-Formyltetrahydrofolate:L-glutamate N-formiminotransferase, EC 2.1.2.5
   L-Glutamate + 5-Formyltetrahydrofolate → H+ + Tetrahydrofolate + N-Formyl-L-glutamate  (cytosol)

8. rxn03005, EC 2.1.2.2
   H2O + 5-10-Methenyltetrahydrofolate + GAR → 2 H+ + Tetrahydrofolate + N-Formyl-GAR  (cytosol)

9. 5-methyltetrahydrofolate:NADP+ oxidoreductase, EC 1.5.1.20, 1.7.99.5
   NADPH + H+ + 5-10-Methylenetetrahydrofolate → NADP + 5-Methyltetrahydrofolate  (cytosol)

10. 5-Formiminotetrahydrofolate ammonia-lyase (cyclizing), EC 4.3.1.4
   2 H+ + 5-Formiminotetrahydrofolate → NH3 + 5-10-Methenyltetrahydrofolate  (cytosol)

11. 5-methyltetrahydrofolate:NAD+ oxidoreductase, EC 1.5.1.20
   NADH + H+ + 5-10-Methylenetetrahydrofolate → NAD + 5-Methyltetrahydrofolate  (cytosol)